Arginine biosynthesis - Pongo abelii (Sumatran orangutan)
KEGG pathway pon00220
Organism: Pongo abelii (Sumatran orangutan) (Eukaryotes > Animals > Mammals > Primates)
Projected from a reference pathway through KEGG orthologs, so not all of it need apply to this organism.
Class: Metabolism > Amino acid metabolism

Urea cycle (module M00029, complete in this genome):
1) Ammonia => Carbamoyl phosphate. 2 ATP + Ammonia + CO2 + H2O <=> 2 ADP + Orthophosphate + Carbamoyl phosphate (R00149, EC 6.3.4.16). Catalysed by carbamoyl-phosphate synthase (ammonia): CPS1 (100442727).
2) Carbamoyl phosphate + L-Ornithine => L-Citrulline. Carbamoyl phosphate + L-Ornithine <=> Orthophosphate + L-Citrulline (R01398, EC 2.1.3.3). Catalysed by ornithine carbamoyltransferase: OTC (100433888).
3) L-Citrulline + L-Aspartate => N-(L-Arginino)succinate. ATP + L-Citrulline + L-Aspartate <=> AMP + Diphosphate + N-(L-Arginino)succinate (R01954, EC 6.3.4.5). Catalysed by argininosuccinate synthase: ASS1 (100173817).
4) N-(L-Arginino)succinate => L-Arginine + Fumarate. N-(L-Arginino)succinate <=> Fumarate + L-Arginine (R01086, EC 4.3.2.1). Catalysed by argininosuccinate lyase: ASL (100455650).
5) L-Arginine => L-Ornithine + Urea. L-Arginine + H2O <=> L-Ornithine + Urea (R00551, EC 3.5.3.1). Catalysed by arginase: ARG1 (100434135), ARG2 (100445135).

Ornithine-ammonia cycle (module M00978, partly present):
1) Ammonia => L-Glutamine. ATP + L-Glutamate + Ammonia <=> ADP + Orthophosphate + L-Glutamine (R00253, EC 6.3.1.2). Catalysed by glutamine synthetase: GLUL (100452390).
2) L-Glutamine => Carbamoyl phosphate. 2 ATP + L-Glutamine + HCO3- + H2O <=> 2 ADP + Orthophosphate + L-Glutamate + Carbamoyl phosphate (R00575, EC 6.3.5.5). Catalysed by carbamoyl-phosphate synthase / aspartate carbamoyltransferase / dihydroorotase: CAD (100444071).
3) Carbamoyl phosphate => L-Citrulline. Reaction R01398 (OTC), as in step 2 of module M00029.
4) L-Citrulline => N-(L-Arginino)succinate. Reaction R01954 (ASS1), as in step 3 of module M00029.
5) N-(L-Arginino)succinate => L-Arginine. Reaction R01086 (ASL), as in step 4 of module M00029.
6) L-Arginine => CO2 + Ammonia. Reaction R13308. No gene is listed for this step.

Further reactions:
  L-Glutamate => N-Acetyl-L-glutamate. Acetyl-CoA + L-Glutamate <=> CoA + N-Acetyl-L-glutamate (R00259, EC 2.3.1.1). Catalysed by N-acetylglutamate synthase: NAGS (100458979).
  N-Acetylornithine => L-Ornithine. N-Acetylornithine + H2O <=> Acetate + L-Ornithine (R00669, EC 3.5.1.14). Catalysed by aminoacylase: ACY1 (100171519).
  L-Glutamate <=> Ammonia. L-Glutamate + NAD+ + H2O <=> 2-Oxoglutarate + Ammonia + NADH + H+ (R00243, EC 1.4.1.3). Catalysed by glutamate dehydrogenase (NAD(P)+): GLUD1 (100443755), GLUD2 (100443862), 100446960, 129047354, 129053123, 129053465.
  L-Glutamate <=> Ammonia. L-Glutamate + NADP+ + H2O <=> 2-Oxoglutarate + Ammonia + NADPH + H+ (R00248, EC 1.4.1.3). Catalysed by glutamate dehydrogenase (NAD(P)+): GLUD1, GLUD2, 100446960, 129047354, 129053123, 129053465.
  L-Arginine <=> L-Citrulline. 2 L-Arginine + 4 Oxygen + 3 NADPH + 3 H+ <=> 2 Nitric oxide + 2 L-Citrulline + 3 NADP+ + 4 H2O (R00557, EC 1.14.13.39). Catalysed by nitric-oxide synthase, brain: NOS1 (100433069); nitric-oxide synthase, inducible: NOS2 (100436584); nitric-oxide synthase, endothelial: NOS3 (100447953).
  L-Glutamine => Ammonia. L-Glutamine + H2O <=> L-Glutamate + Ammonia (R00256, EC 3.5.1.2, 6.3.5.5). Catalysed by glutaminase: GLS (100431592), GLS2 (100453856), GLS (129054461); carbamoyl-phosphate synthase / aspartate carbamoyltransferase / dihydroorotase: CAD.
  2-Oxoglutarate => L-Glutamate. L-Alanine + 2-Oxoglutarate <=> Pyruvate + L-Glutamate (R00258, EC 2.6.1.2). Catalysed by alanine transaminase: GPT (100449644), GPT2 (100458005).
  2-Oxoglutarate => L-Glutamate. L-Aspartate + 2-Oxoglutarate <=> Oxaloacetate + L-Glutamate (R00355, EC 2.6.1.1). Catalysed by aspartate aminotransferase, cytoplasmic: GOT1 (100173864), GOT1L1 (100454079); aspartate aminotransferase, mitochondrial: GOT2 (100171753).

Modules complete in this genome:
  Urea cycle (M00029)
  Arginine biosynthesis, ornithine => arginine (M00844)
